Pathway: Atrazine degradation - Podospora pseudopauciseta
KEGG pathway ppsp00791
Organism: Podospora pseudopauciseta (Eukaryotes > Fungi > Ascomycetes > Sordariomycetes)
Derived from the reference map by orthology, which does not show that the pathway is active here.
Only part of this genome's gene assignments is listed here.
Class: Metabolism > Xenobiotics biodegradation and metabolism

## Reactions
Urea => CO2. Urea + H2O <=> CO2 + 2 Ammonia (R00131, EC 3.5.1.5). Catalysed by urease: URE1 (QC763_111040).
Urea => HCO3-. Urea + 2 H2O <=> HCO3- + 2 Ammonia (R13420, EC 3.5.1.5). Catalysed by urease: URE1.
